Path2Models BMID000000140894: D-Glutamine and D-glutamate metabolism
Organism: Ignisphaera aggregans (strain DSM 17230 / JCM 13409 / AQ1.S1)
3 reactions and 6 genes.
The model assigns no subsystems; reactions are grouped by the KEGG pathway of their KEGG reaction, so a group may be only a fragment of its pathway. Arrows are two-way because the pipeline did not curate directions.

1. L-Glutamine amidohydrolase (MNXR32746_i), EC 1.4.1.13, 1.4.7.1, 3.5.1.2, 3.5.1.38, 4.3.3.6, 6.3.5.4, 6.3.5.5
   H2O + L-glutamine zwitterion <=> NH4(+) + L-glutamate  (intracellular)
   Genes: Igag_0937 or MetaCyc_GHAH_348_MONOMER or MetaCyc_GHAH_957_MONOMER or MetaCyc_GHAH_1782_MONOMER or MetaCyc_GHAH_1783_MONOMER

2. L-glutamate:NAD+ oxidoreductase (deaminating) (MNXR32818_i), EC 1.4.1.2, 1.4.1.3, 1.4.1.4
   H2O + NAD(+) + L-glutamate <=> H(+) + NADH(2-) + NH4(+) + 2-oxoglutarate  (intracellular)
   Genes: Igag_0379

3. L-Glutamate:NADP+ oxidoreductase (deaminating) (MNXR33333_i), EC 1.4.1.13, 1.4.1.2, 1.4.1.3, 1.4.1.4
   H2O + NADP(+) + L-glutamate <=> H(+) + NH4(+) + 2-oxoglutarate + NADPH  (intracellular)
   Genes: Igag_0379

Genes: Igag_0937, MetaCyc_GHAH_348_MONOMER, MetaCyc_GHAH_957_MONOMER, MetaCyc_GHAH_1782_MONOMER, MetaCyc_GHAH_1783_MONOMER, Igag_0379